# A6J9M5
Organism: Rattus norvegicus (translated from human by orthology)
Evidence: text mining, prediction, high-throughput screens or automatic expansion of pathway diagrams; not curated as such by hand
Identifier: A6J9M5

Text-mined or predicted regulation:
1. Cdk2 acts on A6J9M5 [NetworKIN; PMID 17570479]
2. Csf1r acts on A6J9M5 [NetworKIN; PMID 17570479]
3. Insr acts on A6J9M5 [Li2012, NetworKIN; PMID 17570479]
4. Prkca acts on A6J9M5 [NetworKIN; PMID 17570479]
5. Rps6ka3 acts on A6J9M5 [NetworKIN; PMID 17570479]
6. Signalling regulators without a cited paper, each acts on A6J9M5: Pdgfrb [Li2012]
7. Transcription factors without a cited paper, each regulates transcription of A6J9M5: A0A8I5ZMQ8, E2f4 [PAZAR, DoRothEA confidence D]; Ebf1 [ENCODE-distal, ENCODE-proximal]; Egr1, Ep300, Pax5, Sin3a, Spi1, Tcf12 [ENCODE-distal]